MapMan bin: Cellular respiration > oxidative phosphorylation > NADH dehydrogenase complex > non-core modules > alpha subcomplex > component NDUFA9
Species: Carica papaya
Database: MapMan bin assignment (PLAZA 5.0)
Identifier: 2.4.1.4.1.8
Parent bin: Cellular respiration > oxidative phosphorylation > NADH dehydrogenase complex > non-core modules > alpha subcomplex

Genes assigned to this bin (1):
- Cpa.g.sc87.39
